Glycogen metabolism in Neodrepanis coruscans

Class: Glycan biosynthesis. Proteins placed by automatic annotation (unreviewed entries).

Other members. Genes: Phka2 (NEOCOR_R08230, A0A7L2RGR7), Phka1 (NEOCOR_R08821, A0A7L2S313)
